ecModel_batch (Yeast-Species-GEMs, ec_Schizosaccharomyces_pombe_GEM): Reactions with no subsystem (part 2 of 17)
Organism: Schizosaccharomyces pombe
3522 reactions and 790 genes.

- D-alanine + 2.7313e-07 prot_Q9P5N3 -> L-alanine in the cytoplasm. alanine racemase (reversible) (No1), encoded by ALR2_SCHPO.
- L-alanine + succinic semialdehyde + 1.9757e-06 prot_O94562 -> gamma-aminobutyrate + pyruvate in the cytoplasm. 4-aminobutanoate:pyruvate aminotransferase (reversible) (No1), encoded by YGD3_SCHPO.
- H+ [cytoplasm] + pyruvate [cytoplasm] -> H+ [mitochondrion] + pyruvate [mitochondrion]. pyruvate transport, encoded by (MPC1 and MPC3) or (MPC1 and MPC2).
- (R)-lactate [cytoplasm] + pyruvate [mitochondrion] -> (R)-lactate [mitochondrion] + pyruvate [cytoplasm]. D-lactate/pyruvate antiport, no gene assigned.
- (R)-lactate [mitochondrion] + pyruvate [cytoplasm] -> (R)-lactate [cytoplasm] + pyruvate [mitochondrion]. D-lactate/pyruvate antiport (reversible), no gene assigned.
- (R)-lactate [cytoplasm] + H+ [cytoplasm] -> (R)-lactate [mitochondrion] + H+ [mitochondrion]. D-lactate transport, no gene assigned.
- (R)-lactate + H+ + 0.00019425 prot_O74914 -> H2O + methylglyoxal in the cytoplasm. (R)-lactate hydro-lyase (No1), no gene assigned.
- H2O + methylglyoxal + 0.00019425 prot_Q09918 -> (R)-lactate + H+ in the cytoplasm. (R)-lactate hydro-lyase (No1), encoded by HSP35_SCHPO.
- H2O + methylglyoxal + 0.00019425 prot_O74914 -> (R)-lactate + H+ in the cytoplasm. (R)-lactate hydro-lyase (reversible) (No1), no gene assigned.
- H+ + methylglyoxal + NADH + 4.4803e-06 prot_O13702 -> (S)-lactaldehyde + NAD in the cytoplasm. Lactaldehyde:D+ 1-oxidoreductase (reversible) (No1), encoded by GLD1_SCHPO.
- (S)-lactaldehyde + H2O + NAD -> (S)-lactate + 2 H+ + NADH in the cytoplasm. lactaldehyde dehydrogenase, encoded by GRE2.
- (S)-lactate + oxygen + 1.4077e-06 prot_Q9HDX2 -> acetate + carbon dioxide + H2O in the cytoplasm. (S)-lactate:oxygen 2-oxidoreductase (decarboxylating) (No1), encoded by YKN3_SCHPO.
- (S)-lactate + NAD + 2.2529e-05 prot_Q9P7P7 -> H+ + NADH + pyruvate in the cytoplasm. (S)-Lactate:D+ oxidoreductase (No1), encoded by LDH_SCHPO.
- H+ + 2 pyruvate -> carbon dioxide + (2S)-2-acetolactate in the cytoplasm. pyruvate:pyruvate acetaldehydetransferase (decarboxylating); (S)-2-acetolactate pyruvate-lyase (carboxylating) (EC 2.2.1.6), no gene assigned.
- H+ + NADH + pyruvate + 8.9606e-07 prot_Q9P7P8 -> (R)-lactate + NAD in the cytoplasm. (R)-Lactate:D+ oxidoreductase (No1), encoded by DDH1_SCHPO.
- ammonium + pyruvate + 1.634e-05 prot_Q9US35 -> D-Serine in the cytoplasm. D-serine ammonia-lyase (reversible) (No1), encoded by DSD1.
- phosphate + D-Serine -> H2O + O-phosphonatooxy-D-serine(2-) in the cytoplasm. D-O-Phosphoserine phosphohydrolase (reversible) (EC 3.1.3.3), no gene assigned.
- H2O + O-phosphonatooxy-D-serine(2-) -> phosphate + D-Serine in the cytoplasm. D-O-Phosphoserine phosphohydrolase (EC 3.1.3.3), no gene assigned.
- D-Serine + 1.634e-05 prot_Q9US35 -> ammonium + pyruvate in the cytoplasm. D-serine ammonia-lyase (No1), encoded by DSD1.
- H+ + NADH + pyruvate + 1.0046e-06 prot_Q9P7P7 -> (S)-lactate + NAD in the cytoplasm. (S)-Lactate:D+ oxidoreductase (reversible) (No1), encoded by LDH_SCHPO.
- H+ [cytoplasm] + O-phosphonatooxy-D-serine(2-) [cytoplasm] -> H+ [extracellular] + O-phosphonatooxy-D-serine(2-) [extracellular]. D-O-Phosphoserine transport in/out via proton symport (reversible), no gene assigned.
- H+ [extracellular] + O-phosphonatooxy-D-serine(2-) [extracellular] -> H+ [cytoplasm] + O-phosphonatooxy-D-serine(2-) [cytoplasm]. D-O-Phosphoserine transport in/out via proton symport, no gene assigned.
- (S)-lactaldehyde + NAD + 4.4803e-06 prot_O13702 -> H+ + methylglyoxal + NADH in the cytoplasm. Lactaldehyde:D+ 1-oxidoreductase (No1), encoded by GLD1_SCHPO.
- L-methionine + L-alanine -> pmet_r_4156_REV in the vacuole. Methionine aminopeptidase 2 (MAP 2) (MetAP 2) (EC 3.4.11.18) (Peptidase M) (reversible) (arm), encoded by MAP2 or MAP1.
- 1.177e-05 prot_O60085 [cytoplasm] + pmet_r_4156_REV [vacuole] -> H2O [vacuole] + Met-Ala [vacuole]. Methionine aminopeptidase 2 (MAP 2) (MetAP 2) (EC 3.4.11.18) (Peptidase M) (reversible) (No1), encoded by MAP2.
- H+ [vacuole] + Met-Ala [vacuole] -> H+ [cytoplasm] + Met-Ala [cytoplasm]. Met-Ala transport via proton symport (cytosol to vacuole) (reversible), no gene assigned.
- H+ [cytoplasm] + Met-Ala [cytoplasm] -> H+ [vacuole] + Met-Ala [vacuole]. Met-Ala transport via proton symport (cytosol to vacuole), no gene assigned.
- H2O + Met-Ala -> pmet_r_4156 in the vacuole. Methionine aminopeptidase 2 (MAP 2) (MetAP 2) (EC 3.4.11.18) (Peptidase M) (arm), encoded by MAP2 or MAP1.
- pmet_r_4156 [vacuole] + 1.177e-05 prot_O60085 [cytoplasm] -> L-methionine [vacuole] + L-alanine [vacuole]. Methionine aminopeptidase 2 (MAP 2) (MetAP 2) (EC 3.4.11.18) (Peptidase M) (No1), encoded by MAP2.
- L-methionine [vacuole] -> L-methionine [cytoplasm]. L-methionine transport, vacuoluar (reversible), no gene assigned.
- L-methionine [cytoplasm] -> L-methionine [vacuole]. L-methionine transport, vacuoluar, no gene assigned.
- H+ [cytoplasm] + L-methionine [cytoplasm] -> H+ [extracellular] + L-methionine [extracellular]. L-methionine transport (reversible), encoded by BAP2 or AGP1 or BAP3 or GNP1 or GAP1.
- H+ [extracellular] + L-methionine [extracellular] -> H+ [cytoplasm] + L-methionine [cytoplasm]. L-methionine transport, encoded by BAP2 or AGP1 or BAP3 or GNP1 or GAP1.
- H2O + L-methionine + TRX1 disulphide + 0.0046296 prot_Q09859 -> TRX1 + L-methionine (S)-S-oxide in the cytoplasm. L-methionine:thioredoxin-disulfide S-oxidoreductase (No1), encoded by MXR1.
- hydrogen peroxide + TRX1 -> 2 H2O + TRX1 disulphide in the cytoplasm. hydrogen peroxide reductase (thioredoxin) (EC 1.11.1.15), encoded by (TSA2 and TRX2) or (TSA2 and TRX1).
- TRX1 disulphide [cytoplasm] -> TRX1 disulphide [peroxisome]. oxidized thioredoxin transport, no gene assigned.
- TRX1 disulphide [peroxisome] -> TRX1 disulphide [cytoplasm]. oxidized thioredoxin transport (reversible), no gene assigned.
- TRX1 disulphide [cytoplasm] -> TRX1 disulphide [nucleus]. TRX1 disulphide transport, no gene assigned.
- TRX1 disulphide [nucleus] -> TRX1 disulphide [cytoplasm]. TRX1 disulphide transport (reversible), no gene assigned.
- ATP + TRX1 -> dATP + H2O + TRX1 disulphide in the cytoplasm. ribonucleoside-triphosphate reductase (ATP), encoded by TRX2.
- dATP + H+ + H2O -> ammonium + dITP in the cytoplasm. dATP deamination, no gene assigned.
- dATP + H2O + 6.1866e-07 prot_Q9UU89 -> dAMP + diphosphate + H+ in the cytoplasm. Inosine triphosphate pyrophosphatase (ITPase) (Inosine triphosphatase) (EC 3.6.1.9) (Hydroxylaminopurine sensitivity protein 1) (Non-canonical purine NTP pyrophosphatase) (Non-standard purine NTP pyrophosphatase) (Nucleoside-triphosphate diphosphatase) (Nucleoside-triphosphate pyrophosphatase) (NTPase) (No1), encoded by HAM1.
- dAMP + H2O -> 2'-deoxyadenosine + phosphate in the cytoplasm. 5'-nucleotidase (dAMP), no gene assigned.
- 0.0350069 dAMP + 0.0233379 dCMP + 0.0233379 dGMP + 0.0350069 dTMP -> DNA in the cytoplasm. DNA pseudoreaction, no gene assigned.
- ATP + dAMP + 1.1111e-05 prot_Q9UU88 -> ADP + dADP in the cytoplasm. deoxyadenylate kinase (No1), encoded by FAP7.
- dADP [cytoplasm] -> dADP [nucleus]. dADP transport, no gene assigned.
- dADP [nucleus] -> dADP [cytoplasm]. dADP transport (reversible), no gene assigned.
- dADP + H+ + H2O -> ammonium + dIDP in the cytoplasm. dADP deamination, no gene assigned.
- ADP + dADP + 3.5476e-07 prot_Q9UU88 -> ATP + dAMP in the cytoplasm. deoxyadenylate kinase (reversible) (No1), encoded by FAP7.
- dATP + H2O + 1.8057e-09 prot_Q9C1W8 -> dADP + H+ + phosphate in the cytoplasm. Endopolyphosphatase (EC 3.6.1.10) (Deoxyadenosine triphosphate phosphohydrolase) (dATP phosphohydrolase) (EC 3.6.1.-) (Exopolyphosphatase) (EC 3.6.1.11) (Phosphate metabolism protein 5) (No1), encoded by PPN1.
- CTP + TRX1 -> dCTP + H2O + TRX1 disulphide in the cytoplasm. ribonucleoside-triphosphate reductase (CTP), encoded by TRX2.
- GTP + TRX1 -> dGTP + H2O + TRX1 disulphide in the cytoplasm. ribonucleoside-triphosphate reductase (GTP), encoded by TRX2.
- dGTP + H2O -> dGDP + H+ + phosphate in the cytoplasm. nucleoside-triphosphatase (dGTP), no gene assigned.
- dGDP [cytoplasm] -> dGDP [nucleus]. dGDP transport, no gene assigned.
- dGDP [nucleus] -> dGDP [cytoplasm]. dGDP transport (reversible), no gene assigned.
- dGDP + H2O -> dGMP + H+ + phosphate in the cytoplasm. nucleoside-diphosphatase (dGDP), no gene assigned.
- dGMP + H2O -> 2'-deoxyguanosine + phosphate in the cytoplasm. 5'-nucleotidase (dGMP), no gene assigned.
- dGTP + H2O + 6.1866e-07 prot_Q9UU89 -> dGMP + diphosphate + H+ in the cytoplasm. 2'-Deoxyguanosine 5'-triphosphate diphosphohydrolase (No1), encoded by HAM1.
- UTP + TRX1 -> dUTP + H2O + TRX1 disulphide in the cytoplasm. ribonucleoside-triphosphate reductase (UTP), encoded by TRX2.
- TRX1 [cytoplasm] -> TRX1 [peroxisome]. reduced thioredoxin transport, no gene assigned.
- TRX1 [peroxisome] -> TRX1 [cytoplasm]. reduced thioredoxin transport (reversible), no gene assigned.
- TRX1 + L-methionine (S)-S-oxide + 0.0046296 prot_Q09859 -> H2O + L-methionine + TRX1 disulphide in the cytoplasm. L-methionine:thioredoxin-disulfide S-oxidoreductase (reversible) (No1), encoded by MXR1.
- pmet_r_4156 [vacuole] + 1.177e-05 prot_O59730 [cytoplasm] -> L-methionine [vacuole] + L-alanine [vacuole]. Methionine aminopeptidase 2 (MAP 2) (MetAP 2) (EC 3.4.11.18) (Peptidase M) (No2), encoded by MAP1.
- H+ [cytoplasm] + Met-Ala [cytoplasm] -> H+ [extracellular] + Met-Ala [extracellular]. Met-Ala transport via proton symport (extracellular to cytosol) (reversible), encoded by DAL5 or PTR2.
- H+ [extracellular] + Met-Ala [extracellular] -> H+ [cytoplasm] + Met-Ala [cytoplasm]. Met-Ala transport via proton symport (extracellular to cytosol), encoded by DAL5 or PTR2.
- 1.177e-05 prot_O59730 [cytoplasm] + pmet_r_4156_REV [vacuole] -> H2O [vacuole] + Met-Ala [vacuole]. Methionine aminopeptidase 2 (MAP 2) (MetAP 2) (EC 3.4.11.18) (Peptidase M) (reversible) (No2), encoded by MAP1.
- H+ + 3 H2O + L-glutamate + phosphate + pyridoxal 5'-phosphate + 0.0021872 prot_O14027 -> D-ribulose 5-phosphate + glyceraldehyde 3-phosphate + L-glutamine in the cytoplasm. D-ribulose 5-phosphate,D-glyceraldehyde 3-phosphate pyridoxal 5-phosphate-lyase (reversible) (No1), encoded by SNZ2.
- D-ribulose 5-phosphate + glyceraldehyde 3-phosphate + L-glutamine + 0.0021872 prot_O14027 -> H+ + 3 H2O + L-glutamate + phosphate + pyridoxal 5'-phosphate in the cytoplasm. D-ribulose 5-phosphate,D-glyceraldehyde 3-phosphate pyridoxal 5-phosphate-lyase (No1), encoded by SNZ2.
- acetaldehyde + glyceraldehyde 3-phosphate -> 2-deoxy-D-ribose 5-phosphate in the cytoplasm. 2-deoxy-D-ribose-5-phosphate acetaldehyde-lyase (D-glyceraldehyde-3-phosphate-forming) (reversible) (EC 4.1.2.4), no gene assigned.
- 2-deoxy-D-ribose 5-phosphate -> acetaldehyde + glyceraldehyde 3-phosphate in the cytoplasm. 2-deoxy-D-ribose-5-phosphate acetaldehyde-lyase (D-glyceraldehyde-3-phosphate-forming) (EC 4.1.2.4), no gene assigned.
- acetaldehyde [cytoplasm] -> acetaldehyde [mitochondrion]. acetaldehyde transport (reversible), no gene assigned.
- acetaldehyde [mitochondrion] -> acetaldehyde [cytoplasm]. acetaldehyde transport, no gene assigned.
- acetaldehyde [cytoplasm] -> acetaldehyde [extracellular]. acetaldehyde transport (reversible), no gene assigned.
- acetaldehyde [extracellular] -> acetaldehyde [cytoplasm]. acetaldehyde transport, no gene assigned.
- H2O + L-glutamine -> ammonium + L-glutamate in the cytoplasm. glutaminase, encoded by SNO3 or SNO2.
- L-glutamine [cytoplasm] -> L-glutamine [nucleus]. L-glutamine transport, no gene assigned.
- L-glutamine [nucleus] -> L-glutamine [cytoplasm]. L-glutamine transport (reversible), no gene assigned.
- L-glutamine [cytoplasm] -> L-glutamine [mitochondrion]. L-glutamine transport, no gene assigned.
- L-glutamine [mitochondrion] -> L-glutamine [cytoplasm]. L-glutamine transport (reversible), no gene assigned.
- H+ [cytoplasm] + L-glutamine [cytoplasm] -> H+ [extracellular] + L-glutamine [extracellular]. L-glutamine transport (reversible), encoded by AGP1 or GNP1 or GAP1 or DIP5.
- H+ [extracellular] + L-glutamine [extracellular] -> H+ [cytoplasm] + L-glutamine [cytoplasm]. L-glutamine transport, encoded by AGP1 or GNP1 or GAP1 or DIP5.
- ATP [mitochondrion] + H2O [mitochondrion] + L-glutamyl-tRNA(Gln) [mitochondrion] + L-glutamine [mitochondrion] + 4.3403e-05 prot_Q9UT77 [cytoplasm] -> ADP [mitochondrion] + 2 H+ [mitochondrion] + L-glutamate [mitochondrion] + phosphate [mitochondrion] + Gln-tRNA(Gln) [mitochondrion]. Glutamyl-tRNA(Gln) amidotransferase subunit B, mitochondrial (Glu-AdT subunit B) (EC 6.3.5.-) (Cytochrome c oxidase assembly factor PET112) (No1), encoded by PET112.
- 2-oxoglutarate + L-cysteinylglycine + 2.073e-05 prot_O94660 -> H2O + N-(4-oxoglutarate)-L-cysteinylglycine in the cytoplasm. Deaminated glutathione amidase (dGSH amidase) (EC 3.5.1.-) (Nitrilase homolog 1) (reversible) (No1), encoded by NIT2.
- H2O + N-(4-oxoglutarate)-L-cysteinylglycine + 2.073e-05 prot_O94660 -> 2-oxoglutarate + L-cysteinylglycine in the cytoplasm. Deaminated glutathione amidase (dGSH amidase) (EC 3.5.1.-) (Nitrilase homolog 1) (No1), encoded by NIT2.
- H+ [cytoplasm] + L-cysteinylglycine [cytoplasm] -> H+ [mitochondrion] + L-cysteinylglycine [mitochondrion]. L-cysteinylglycine transport, no gene assigned.
- H+ [mitochondrion] + L-cysteinylglycine [mitochondrion] -> H+ [cytoplasm] + L-cysteinylglycine [cytoplasm]. L-cysteinylglycine transport (reversible), no gene assigned.
- H2O + L-cysteinylglycine + 8.3417e-09 prot_Q9P6I2 -> L-cysteine + L-glycine in the cytoplasm. L-cysteinylglycine dipeptidase (No1), encoded by DUG1.
- H+ + L-cysteine + L-glycine + O-acetyl-L-homoserine + ribose-5-phosphate -> 4-methyl-5-(2-phosphonooxyethyl)thiazole + acetate + ammonium + carbon dioxide + gamma-aminobutyrate + 3 H2O + pyruvate in the cytoplasm. thiazole phosphate synthesis (ribose 5-phosphate), no gene assigned.
- D-xylulose 5-phosphate + H+ + L-cysteine + L-glycine + O-acetyl-L-homoserine -> 4-methyl-5-(2-phosphonooxyethyl)thiazole + acetate + ammonium + carbon dioxide + gamma-aminobutyrate + 3 H2O + pyruvate in the cytoplasm. thiazole phosphate synthesis (xylulose 5-phosphate), no gene assigned.
- H+ [cytoplasm] + L-cysteine [cytoplasm] -> H+ [extracellular] + L-cysteine [extracellular]. L-cystine transport (reversible), encoded by BAP2 or TAT1 or AGP1 or BAP3 or GNP1 or GAP1 or TAT2.
- H+ [extracellular] + L-cysteine [extracellular] -> H+ [cytoplasm] + L-cysteine [cytoplasm]. L-cystine transport, encoded by BAP2 or TAT1 or AGP1 or BAP3 or GNP1 or GAP1 or TAT2.
- L-cysteine + oxygen + hercynine + 0.00012237 prot_O94632 -> H2O + S-(hercyn-2-yl)-L-cysteine S-oxide in the cytoplasm. hercynine,L-cysteine:oxygen [S-(hercyn-2-yl)-L-cysteine S-oxide-forming] (No1), encoded by EGT1_SCHPO.
- L-cysteine + L-glycine + 8.3417e-09 prot_Q9P6I2 -> H2O + L-cysteinylglycine in the cytoplasm. L-cysteinylglycine dipeptidase (reversible) (No1), encoded by DUG1.
- ATP [cytoplasm] + H2O [cytoplasm] + L-cysteine [extracellular] -> ADP [cytoplasm] + H+ [cytoplasm] + L-cysteine [cytoplasm] + phosphate [cytoplasm]. MNXR97026 (EC 3.6.3.21), encoded by STE6 or HMT1_SCHPO.
- L-glycine [cytoplasm] -> L-glycine [mitochondrion]. glycine transport, encoded by YMC1.
- L-glycine [mitochondrion] -> L-glycine [cytoplasm]. glycine transport (reversible), encoded by YMC1.
- H+ [cytoplasm] + L-glycine [cytoplasm] -> H+ [vacuole] + L-glycine [vacuole]. Glycine transport (vacuole), no gene assigned.
- H+ [vacuole] + L-glycine [vacuole] -> H+ [cytoplasm] + L-glycine [cytoplasm]. Glycine transport (vacuole) (reversible), no gene assigned.
- H+ [cytoplasm] + L-glycine [cytoplasm] -> H+ [extracellular] + L-glycine [extracellular]. glycine transport (reversible), encoded by AGP1 or GAP1 or TAT2 or PUT4 or DIP5.
- H+ [extracellular] + L-glycine [extracellular] -> H+ [cytoplasm] + L-glycine [cytoplasm]. glycine transport, encoded by AGP1 or GAP1 or TAT2 or PUT4 or DIP5.
- L-glycine + NAD + Sulfur donor + 1.8519e-05 prot_P40998 -> 3 H2O + nicotinamide + ADP-5-ethyl-4-methylthiazole-2-carboxylate in the cytoplasm. Thiamine thiazole synthase (Thiazole biosynthetic enzyme) (No1), encoded by THI4.
- nicotinamide [cytoplasm] -> nicotinamide [nucleus]. nicotinamide diffusion, no gene assigned.
- nicotinamide [nucleus] -> nicotinamide [cytoplasm]. nicotinamide diffusion (reversible), no gene assigned.
- nicotinamide + S-adenosyl-L-methionine + 3.9683e-05 prot_Q9UT28 -> 1-methylnicotinamide + S-adenosyl-L-homocysteine in the cytoplasm. nicotinamide N-methyltransferase (No1), encoded by NNT1.
- S-adenosyl-L-homocysteine [cytoplasm] -> S-adenosyl-L-homocysteine [mitochondrion]. S-adenosyl-L-homocysteine transport, no gene assigned.
- S-adenosyl-L-homocysteine [mitochondrion] -> S-adenosyl-L-homocysteine [cytoplasm]. S-adenosyl-L-homocysteine transport (reversible), no gene assigned.
- S-adenosyl-L-homocysteine [cytoplasm] -> S-adenosyl-L-homocysteine [endoplasmic reticulum membrane]. S-adenosyl-L-homocysteine transport, cytoplasm-ER membrane, no gene assigned.
- S-adenosyl-L-homocysteine [endoplasmic reticulum membrane] -> S-adenosyl-L-homocysteine [cytoplasm]. S-adenosyl-L-homocysteine transport, cytoplasm-ER membrane (reversible), no gene assigned.
- S-adenosyl-L-homocysteine + Protein C-terminal S-farnesyl-L-cysteine methyl ester + 0.00022222 prot_P87014 -> S-adenosyl-L-methionine + Protein C-terminal S-farnesyl-L-cysteine in the cytoplasm. S-Adenosyl-L-methionine:protein-C-terminal-S-farnesyl-L-cysteine O-methyltransferase (reversible) (No1), encoded by STE14.
- (2R,3S)-3-isopropylmalate + S-adenosyl-L-methionine -> 3-hydroxy-2-isopropyl-4-methoxy-4-oxobutanoate + S-adenosyl-L-homocysteine in the cytoplasm. 3-isopropylmalate 3-methyltransferase (EC 2.1.1.145), encoded by TMT1.
- H+ + S-adenosyl-L-homocysteine + anserine + 0.0035613 prot_Q9Y7J3 -> S-adenosyl-L-methionine + carnosine in the cytoplasm. S-adenosyl-L-methionine:carnosine N-methyltransferase (reversible) (No1), encoded by YNL092W.
- S-adenosyl-L-methionine + trans-aconitate -> (2E)-3-(methoxycarbonyl)pent-2-enedioic acid + S-adenosyl-L-homocysteine in the cytoplasm. trans-aconitate 3-methyltransferase (EC 2.1.1.145), encoded by TMT1.
- H+ + S-adenosyl-L-homocysteine + 2-methoxyestrone + 2.8726e-05 prot_Q8NKC1 -> S-adenosyl-L-methionine + 2-hydroxyestrone in the cytoplasm. S-adenosyl-L-methionine:2-Hydroxyestrone O-methyltransferase (reversible) (No1), encoded by COMT2_SCHPO.
- S-adenosyl-L-methionine [cytoplasm] -> S-adenosyl-L-methionine [mitochondrion]. S-adenosyl-L-methionine transport, encoded by PET8.
- S-adenosyl-L-methionine [mitochondrion] -> S-adenosyl-L-methionine [cytoplasm]. S-adenosyl-L-methionine transport (reversible), encoded by PET8.
- oxygen + S-adenosyl-L-methionine + zymosterol -> ergosta-5,7,22,24(28)-tetraen-3beta-ol + H+ + 2 H2O + S-adenosyl-L-homocysteine in the cytoplasm. cholestenol delta-isomerase, lumped reaction, no gene assigned.
- ergosta-5,7,22,24(28)-tetraen-3beta-ol [cytoplasm] -> ergosta-5,7,22,24(28)-tetraen-3beta-ol [endoplasmic reticulum]. ergosta-5,6,22,24,(28)-tetraen-3beta-ol transport, no gene assigned.
- ergosta-5,7,22,24(28)-tetraen-3beta-ol [endoplasmic reticulum] -> ergosta-5,7,22,24(28)-tetraen-3beta-ol [cytoplasm]. ergosta-5,6,22,24,(28)-tetraen-3beta-ol transport (reversible), no gene assigned.
- ergosta-5,7,22,24(28)-tetraen-3beta-ol [cytoplasm] -> ergosta-5,7,22,24(28)-tetraen-3beta-ol [extracellular]. ergosta-5,7,22,24(28)-tetraen-3beta-ol transport (reversible), no gene assigned.
- ergosta-5,7,22,24(28)-tetraen-3beta-ol [extracellular] -> ergosta-5,7,22,24(28)-tetraen-3beta-ol [cytoplasm]. ergosta-5,7,22,24(28)-tetraen-3beta-ol transport, no gene assigned.
- H+ + S-adenosyl-L-homocysteine + 2-methoxy-17beta-estradiol + 2.8726e-05 prot_Q8NKC1 -> S-adenosyl-L-methionine + 2-hydroxy-17beta-estradiol in the cytoplasm. R04764 (reversible) (No1), encoded by COMT2_SCHPO.
- S-adenosyl-L-methionine [cytoplasm] -> S-adenosyl-L-methionine [endoplasmic reticulum membrane]. S-adenosyl-L-methionine transport, cytoplasm-ER membrane, no gene assigned.
- S-adenosyl-L-methionine [endoplasmic reticulum membrane] -> S-adenosyl-L-methionine [cytoplasm]. S-adenosyl-L-methionine transport, cytoplasm-ER membrane (reversible), no gene assigned.
- S-adenosyl-L-methionine [cytoplasm] -> S-adenosyl-L-methionine [nucleus]. S-adenosyl-L-methionine transport, no gene assigned.
- S-adenosyl-L-methionine [nucleus] -> S-adenosyl-L-methionine [cytoplasm]. S-adenosyl-L-methionine transport (reversible), no gene assigned.
- 2-(3-amino-3-carboxypropyl)-L-histidine + S-adenosyl-L-methionine + 3.9683e-05 prot_O74898 -> 2-[3-carboxy-3-(methylammonio)propyl]-L-histidine + H+ + S-adenosyl-L-homocysteine in the cytoplasm. diphthine synthase (No1), encoded by DPH5.
- L-histidine + S-adenosyl-L-methionine + 3.9683e-05 prot_Q9URX7 -> H+ + N(pros)-methyl-L-histidine + S-adenosyl-L-homocysteine in the cytoplasm. hnRNP arginine N-methyltransferase (No1), encoded by HMT1.
- S-adenosyl-L-methionine + Protein C-terminal S-farnesyl-L-cysteine + 0.00022222 prot_P87014 -> S-adenosyl-L-homocysteine + Protein C-terminal S-farnesyl-L-cysteine methyl ester in the cytoplasm. S-Adenosyl-L-methionine:protein-C-terminal-S-farnesyl-L-cysteine O-methyltransferase (No1), encoded by STE14.
- S-adenosyl-L-methionine + carnosine + 0.0035613 prot_Q9Y7J3 -> H+ + S-adenosyl-L-homocysteine + anserine in the cytoplasm. S-adenosyl-L-methionine:carnosine N-methyltransferase (No1), encoded by YNL092W.
- S-adenosyl-L-methionine + (R)-noradrenaline + 2.8726e-05 prot_Q8NKC1 -> H+ + S-adenosyl-L-homocysteine + L-Normetanephrine in the cytoplasm. S-Adenosyl-L-methionine:catechol O-methyltransferase (No1), encoded by COMT2_SCHPO.
- S-adenosyl-L-methionine + (R)-adrenaline + 2.8726e-05 prot_Q8NKC1 -> H+ + S-adenosyl-L-homocysteine + L-Metanephrine in the cytoplasm. S-Adenosyl-L-methionine:catechol O-methyltransferase (No1), encoded by COMT2_SCHPO.
- S-adenosyl-L-methionine + dopamine + 0.001462 prot_Q8NKC1 -> H+ + S-adenosyl-L-homocysteine + 3-methoxytyramine in the cytoplasm. S-Adenosyl-L-methionine:catechol O-methyltransferase (No1), encoded by COMT2_SCHPO.
- S-adenosyl-L-methionine + 3,4-dihydroxymandelic acid + 2.8726e-05 prot_Q8NKC1 -> H+ + S-adenosyl-L-homocysteine + vanillylmandelic acid in the cytoplasm. S-Adenosyl-L-methionine:catechol O-methyltransferase (No1), encoded by COMT2_SCHPO.
- L-histidine + 3 S-adenosyl-L-methionine + 0.00012237 prot_O94632 -> 3 H+ + 3 S-adenosyl-L-homocysteine + hercynine in the cytoplasm. S-adenosyl-L-methionine:L-histidine Nalpha-methyltransferase (No1), encoded by EGT1_SCHPO.
- S-adenosyl-L-methionine + 2-hydroxyestrone + 2.8726e-05 prot_Q8NKC1 -> H+ + S-adenosyl-L-homocysteine + 2-methoxyestrone in the cytoplasm. S-adenosyl-L-methionine:2-Hydroxyestrone O-methyltransferase (No1), encoded by COMT2_SCHPO.
- S-adenosyl-L-methionine + 2-hydroxy-17beta-estradiol + 2.8726e-05 prot_Q8NKC1 -> H+ + S-adenosyl-L-homocysteine + 2-methoxy-17beta-estradiol in the cytoplasm. R04764 (No1), encoded by COMT2_SCHPO.
- S-adenosyl-L-methionine + L-lysine-[histone] -> pmet_r_4193 in the nucleus. S-Adenosyl-L-methionine:histone-L-lysine N6-methyltransferase (arm), encoded by SET1 or SET2.
- pmet_r_4193 [nucleus] + 3.9683e-05 prot_O13921 [cytoplasm] -> H+ [nucleus] + S-adenosyl-L-homocysteine [nucleus] + N6-methyl-L-lysine-[histone] [nucleus]. S-Adenosyl-L-methionine:histone-L-lysine N6-methyltransferase (No1), encoded by SET1.
- H+ + S-adenosyl-L-homocysteine + N6-methyl-L-lysine-[histone] -> pmet_r_4193_REV in the nucleus. S-Adenosyl-L-methionine:histone-L-lysine N6-methyltransferase (reversible) (arm), encoded by SET1 or SET2.
- 0.10288 prot_O13921 [cytoplasm] + pmet_r_4193_REV [nucleus] -> S-adenosyl-L-methionine [nucleus] + L-lysine-[histone] [nucleus]. S-Adenosyl-L-methionine:histone-L-lysine N6-methyltransferase (reversible) (No1), encoded by SET1.
- 0.10288 prot_O14026 [cytoplasm] + pmet_r_4193_REV [nucleus] -> S-adenosyl-L-methionine [nucleus] + L-lysine-[histone] [nucleus]. S-Adenosyl-L-methionine:histone-L-lysine N6-methyltransferase (reversible) (No2), encoded by SET2.
- pmet_r_4193 [nucleus] + 3.9683e-05 prot_O14026 [cytoplasm] -> H+ [nucleus] + S-adenosyl-L-homocysteine [nucleus] + N6-methyl-L-lysine-[histone] [nucleus]. S-Adenosyl-L-methionine:histone-L-lysine N6-methyltransferase (No2), encoded by SET2.
- 2 S-adenosyl-L-methionine [mitochondrion] + Protein N6-(octanoyl)lysine [mitochondrion] + 2 Sulfur donor [mitochondrion] + 5.2312e-08 prot_O13642 [cytoplasm] -> 2 L-methionine [mitochondrion] + Protein N6-(lipoyl)lysine [mitochondrion] + 2 5'-Deoxyadenosine [mitochondrion]. protein N6-(octanoyl)lysine:sulfur sulfurtransferase (No1), encoded by LIP5.
- L-methionine [mitochondrion] -> L-methionine [cytoplasm]. methionine transport, encoded by GNP1.
- 2 L-methionine [mitochondrion] + Protein N6-(lipoyl)lysine [mitochondrion] + 2 5'-Deoxyadenosine [mitochondrion] + 5.2312e-08 prot_O13642 [cytoplasm] -> 2 S-adenosyl-L-methionine [mitochondrion] + Protein N6-(octanoyl)lysine [mitochondrion] + 2 Sulfur donor [mitochondrion]. protein N6-(octanoyl)lysine:sulfur sulfurtransferase (reversible) (No1), encoded by LIP5.
- octanoyl-ACP [mitochondrion] + 2 S-adenosyl-L-methionine [mitochondrion] + 2 Sulfur donor [mitochondrion] + 5.2312e-08 prot_O13642 [cytoplasm] -> 2 L-methionine [mitochondrion] + Lipoyl-[acp] [mitochondrion] + 2 5'-Deoxyadenosine [mitochondrion]. octanoyl-[acp]:sulfur sulfurtransferase (No1), encoded by LIP5.
- 2 L-methionine [mitochondrion] + Lipoyl-[acp] [mitochondrion] + 2 5'-Deoxyadenosine [mitochondrion] + 5.2312e-08 prot_O13642 [cytoplasm] -> octanoyl-ACP [mitochondrion] + 2 S-adenosyl-L-methionine [mitochondrion] + 2 Sulfur donor [mitochondrion]. octanoyl-[acp]:sulfur sulfurtransferase (reversible) (No1), encoded by LIP5.
- octanoyl-ACP [mitochondrion] + Apoprotein [mitochondrion] + 5.8851e-06 prot_O36017 [cytoplasm] -> ACP1 [mitochondrion] + Protein N6-(octanoyl)lysine [mitochondrion]. octanoyl-[acp]:protein N6-octanoyltransferase (No1), encoded by LIP2.
- ACP1 [mitochondrion] + Protein N6-(octanoyl)lysine [mitochondrion] + 5.8851e-06 prot_O36017 [cytoplasm] -> octanoyl-ACP [mitochondrion] + Apoprotein [mitochondrion]. octanoyl-[acp]:protein N6-octanoyltransferase (reversible) (No1), encoded by LIP2.
- Apoprotein [mitochondrion] + Lipoyl-[acp] [mitochondrion] + 5.8851e-06 prot_O36017 [cytoplasm] -> ACP1 [mitochondrion] + Protein N6-(lipoyl)lysine [mitochondrion]. lipoyl-[acp]:protein N6-lipoyltransferase (No1), encoded by LIP2.
- ACP1 [mitochondrion] + Protein N6-(lipoyl)lysine [mitochondrion] + 5.8851e-06 prot_O36017 [cytoplasm] -> Apoprotein [mitochondrion] + Lipoyl-[acp] [mitochondrion]. lipoyl-[acp]:protein N6-lipoyltransferase (reversible) (No1), encoded by LIP2.
- 3 H2O + nicotinamide + ADP-5-ethyl-4-methylthiazole-2-carboxylate + 0.013889 prot_P40998 -> L-glycine + NAD + Sulfur donor in the cytoplasm. Thiamine thiazole synthase (Thiazole biosynthetic enzyme) (reversible) (No1), encoded by THI4.
- H2O + L-glycine + oxygen + 1.1067e-05 prot_Q9Y7N4 -> ammonium + glyoxylate + hydrogen peroxide in the cytoplasm. "glycine:oxygen oxidoreductase (deaminating);Aminoacetic acid:oxygen oxidoreductase (deaminating)" (No1), encoded by OXDA_SCHPO.
- L-glycine + S-Substituted L-cysteine + 8.3417e-09 prot_Q9P6I2 -> H2O + R-S-Cysteinylglycine in the cytoplasm. Cys-Gly metallodipeptidase DUG1 (EC 3.4.13.-) (Deficient in utilization of glutathione protein 1) (GSH degradosomal complex subunit DUG1) (reversible) (No1), encoded by DUG1.
- H2O + R-S-Cysteinylglycine + 8.3417e-09 prot_Q9P6I2 -> L-glycine + S-Substituted L-cysteine in the cytoplasm. Cys-Gly metallodipeptidase DUG1 (EC 3.4.13.-) (Deficient in utilization of glutathione protein 1) (GSH degradosomal complex subunit DUG1) (No1), encoded by DUG1.
- L-glycine + tRNA(Ala) + 9.2593e-07 prot_O14274 -> H2O + Glycyl-tRNA(Ala) in the cytoplasm. D-aminoacyl-tRNA deacylase (DTD) (EC 3.1.1.96) (D-tyrosyl-tRNA(Tyr) deacylase) (Gly-tRNA(Ala) deacylase) (EC 3.1.1.-) (reversible) (No1), encoded by DTD1.
- H2O + Glycyl-tRNA(Ala) + 9.2593e-07 prot_O14274 -> L-glycine + tRNA(Ala) in the cytoplasm. D-aminoacyl-tRNA deacylase (DTD) (EC 3.1.1.96) (D-tyrosyl-tRNA(Tyr) deacylase) (Gly-tRNA(Ala) deacylase) (EC 3.1.1.-) (No1), encoded by DTD1.
- 2-oxoglutarate [mitochondrion] + L-cysteinylglycine [mitochondrion] + 2.073e-05 prot_O94660 [cytoplasm] -> H2O [mitochondrion] + N-(4-oxoglutarate)-L-cysteinylglycine [mitochondrion]. Deaminated glutathione amidase (dGSH amidase) (EC 3.5.1.-) (Nitrilase homolog 1) (reversible) (No1), encoded by NIT2.
- H2O [mitochondrion] + N-(4-oxoglutarate)-L-cysteinylglycine [mitochondrion] + 2.073e-05 prot_O94660 [cytoplasm] -> 2-oxoglutarate [mitochondrion] + L-cysteinylglycine [mitochondrion]. Deaminated glutathione amidase (dGSH amidase) (EC 3.5.1.-) (Nitrilase homolog 1) (No1), encoded by NIT2.
- 1.0823e-05 prot_O14192 + pmet_r_0026 -> 2-oxoglutarate + L-methionine in the cytoplasm. 2-keto-4-methylthiobutyrate transamination (No2), encoded by ARO8.
- coenzyme A + NAD + 3-oxopropanoate -> acetyl-CoA + carbon dioxide + NADH in the cytoplasm. 3-Oxopropanoate:NAD+ oxidoreductase (decarboxylating, CoA-acetylating) (EC 1.2.1.-, 1.2.1.18, 1.2.1.27), no gene assigned.
- acetyl-CoA + spermine + 2.9741e-05 prot_Q9UT25 -> coenzyme A + H+ + N(1)-acetylspermine in the cytoplasm. diamine transaminase (No1), encoded by PAA1.
- acetyl-CoA + putrescine + 2.9741e-05 prot_P79081 -> coenzyme A + H+ + N-acetylputrescine in the cytoplasm. acetyl-CoA:putrescine N-acetyltransferase (No1), encoded by ATS1_SCHPO.
- H+ + 3-oxopropanoate -> acetaldehyde + carbon dioxide in the cytoplasm. 3-oxopropanoate carboxy-lyase (EC 4.1.1.-, 4.2.1.155), no gene assigned.
- uracil + aldehydo-D-ribose 5-phosphate + 0.033347 prot_Q9USY1 -> H2O + pseudouridine 5'-phosphate in the cytoplasm. "uracil hydro-lyase (adding D-ribose 5-phosphate;pseudouridine-5'-phosphate-forming)" (No1), encoded by YOW5_SCHPO.
- H2O + pseudouridine 5'-phosphate -> pmet_r_1095_REV in the cytoplasm. yUMP synthetase (reversible) (arm), encoded by DEG1 or PUS4 or PUS1.
- 7.6947e-07 prot_Q9UTB3 + pmet_r_1095_REV -> ribose-5-phosphate + uracil in the cytoplasm. yUMP synthetase (reversible) (No1), encoded by DEG1.
- ribose-5-phosphate + uracil -> pmet_r_1095 in the cytoplasm. yUMP synthetase (arm), encoded by DEG1 or PUS4 or PUS1.
- pmet_r_1095 + 7.6947e-07 prot_Q9UTB3 -> H2O + pseudouridine 5'-phosphate in the cytoplasm. yUMP synthetase (No1), encoded by DEG1.
- H2O + pseudouridine 5'-phosphate + 0.033347 prot_Q9USY1 -> uracil + aldehydo-D-ribose 5-phosphate in the cytoplasm. "uracil hydro-lyase (adding D-ribose 5-phosphate;pseudouridine-5'-phosphate-forming)" (reversible) (No1), encoded by YOW5_SCHPO.
- alpha-D-ribose 1-phosphate(2-) + uracil -> phosphate + uridine in the cytoplasm. pyrimidine-nucleoside phosphorylase (uracil) (reversible), no gene assigned.
- phosphate + uridine -> alpha-D-ribose 1-phosphate(2-) + uracil in the cytoplasm. pyrimidine-nucleoside phosphorylase (uracil), no gene assigned.
- pmet_r_1095 + 0.0015432 prot_O59721 -> H2O + pseudouridine 5'-phosphate in the cytoplasm. yUMP synthetase (No2), encoded by PUS4.
- pmet_r_1095 + 7.6947e-07 prot_O94295 -> H2O + pseudouridine 5'-phosphate in the cytoplasm. yUMP synthetase (No3), encoded by PUS1.
- 0.0015432 prot_O59721 + pmet_r_1095_REV -> ribose-5-phosphate + uracil in the cytoplasm. yUMP synthetase (reversible) (No2), encoded by PUS4.
- 7.6947e-07 prot_O94295 + pmet_r_1095_REV -> ribose-5-phosphate + uracil in the cytoplasm. yUMP synthetase (reversible) (No3), encoded by PUS1.
- H+ [cytoplasm] + L-aspartate [cytoplasm] -> H+ [extracellular] + L-aspartate [extracellular]. L-aspartate transport (reversible), encoded by AGP3 or GAP1 or DIP5.
- H+ [extracellular] + L-aspartate [extracellular] -> H+ [cytoplasm] + L-aspartate [cytoplasm]. L-aspartate transport, encoded by AGP3 or GAP1 or DIP5.
- ammonium + oxaloacetate + 8.9606e-06 prot_O59791 -> Threo-3-hydroxy-L-aspartate in the cytoplasm. threo-3-hydroxy-L-aspartate ammonia-lyase (reversible) (No1), encoded by SRY1.
- Threo-3-hydroxy-L-aspartate + 8.9606e-06 prot_O59791 -> ammonium + oxaloacetate in the cytoplasm. threo-3-hydroxy-L-aspartate ammonia-lyase (No1), encoded by SRY1.
- H+ [cytoplasm] + 3-oxalomalate(3-) [cytoplasm] -> H+ [extracellular] + 3-oxalomalate(3-) [extracellular]. 3-Oxalomalate transport via proton symport (reversible), no gene assigned.
- H+ [extracellular] + 3-oxalomalate(3-) [extracellular] -> H+ [cytoplasm] + 3-oxalomalate(3-) [cytoplasm]. 3-Oxalomalate transport via proton symport, no gene assigned.
- citrate [mitochondrion] + 0.00019425 prot_Q9P7D4 [cytoplasm] -> isocitrate [mitochondrion]. citrate hydroxymutase (No1), encoded by ACO2.
- isocitrate [mitochondrion] + 0.00019425 prot_Q9P7D4 [cytoplasm] -> citrate [mitochondrion]. citrate hydroxymutase (reversible) (No1), encoded by ACO2.
- citrate [cytoplasm] -> citrate [extracellular]. citrate transport (reversible), no gene assigned.
- citrate [extracellular] -> citrate [cytoplasm]. citrate transport, no gene assigned.
- ATP + citrate + coenzyme A -> pmet_r_4710 in the cytoplasm. acetyl-CoA:oxaloacetate C-acetyltransferase [(pro-S)-carboxymethyl-forming, ADP-phosphorylating] (arm), encoded by ACL2_SCHPO or ACL1_SCHPO.
- pmet_r_4710 + 1.5461e-06 prot_O13907 -> acetyl-CoA + ADP + oxaloacetate + phosphate in the cytoplasm. acetyl-CoA:oxaloacetate C-acetyltransferase [(pro-S)-carboxymethyl-forming, ADP-phosphorylating] (No1), encoded by ACL2_SCHPO.
- pmet_r_4710 + 1.5461e-06 prot_Q9P7W3 -> acetyl-CoA + ADP + oxaloacetate + phosphate in the cytoplasm. acetyl-CoA:oxaloacetate C-acetyltransferase [(pro-S)-carboxymethyl-forming, ADP-phosphorylating] (No2), encoded by ACL1_SCHPO.
- H+ [cytoplasm] + phosphoenolpyruvate [cytoplasm] -> H+ [extracellular] + phosphoenolpyruvate [extracellular]. Phosphoenolpyruvate transport in via proton symport (reversible), no gene assigned.
- H+ [extracellular] + phosphoenolpyruvate [extracellular] -> H+ [cytoplasm] + phosphoenolpyruvate [cytoplasm]. Phosphoenolpyruvate transport in via proton symport, no gene assigned.
- H+ [cytoplasm] + 2-aminobutanoate [cytoplasm] -> H+ [extracellular] + 2-aminobutanoate [extracellular]. 2-aminobutyrate transport (reversible), no gene assigned.
- H+ [extracellular] + 2-aminobutanoate [extracellular] -> H+ [cytoplasm] + 2-aminobutanoate [cytoplasm]. 2-aminobutyrate transport, no gene assigned.
- (sulfur carrier)-H [mitochondrion] + L-cysteine [mitochondrion] + 0.00031928 prot_O74351 [cytoplasm] -> L-alanine [mitochondrion] + (sulfur carrier)-SH [mitochondrion]. L-cysteine:sulfur-acceptor sulfurtransferase (No1), encoded by NFS1.
- L-alanine [mitochondrion] -> L-alanine [cytoplasm]. L-alanine transport, no gene assigned.
- L-alanine [mitochondrion] + (sulfur carrier)-SH [mitochondrion] + 0.00019841 prot_O74351 [cytoplasm] -> (sulfur carrier)-H [mitochondrion] + L-cysteine [mitochondrion]. L-cysteine:sulfur-acceptor sulfurtransferase (reversible) (No1), encoded by NFS1.
- pmet_r_0992 + 2.356e-06 prot_O74985 + 2.356e-06 prot_Q9URV4 -> coenzyme A + O-acetyl-L-serine in the cytoplasm. serine O-acetyltransferase (No2), encoded by NAT1 and NAT2.
- pmet_r_0992 + 2.356e-06 prot_Q9US33 -> coenzyme A + O-acetyl-L-serine in the cytoplasm. serine O-acetyltransferase (No3), encoded by SAT_SCHPO.
- H+ [cytoplasm] + N-acetyl-L-cysteine [cytoplasm] -> H+ [extracellular] + N-acetyl-L-cysteine [extracellular]. Acetylcysteine transport via proton symport (reversible), no gene assigned.
- H+ [extracellular] + N-acetyl-L-cysteine [extracellular] -> H+ [cytoplasm] + N-acetyl-L-cysteine [cytoplasm]. Acetylcysteine transport via proton symport, no gene assigned.
- H+ [cytoplasm] + N(alpha)-acetyl-L-methionine [cytoplasm] -> H+ [extracellular] + N(alpha)-acetyl-L-methionine [extracellular]. N-Acetylmethionine transport via proton symport (reversible), no gene assigned.
- H+ [extracellular] + N(alpha)-acetyl-L-methionine [extracellular] -> H+ [cytoplasm] + N(alpha)-acetyl-L-methionine [cytoplasm]. N-Acetylmethionine transport via proton symport, no gene assigned.